Polypeptide chain elongation in Flavobacterium supellecticarium

Class: Protein biosynthesis. Proteins placed by automatic annotation (unreviewed entries).

Other members. Genes: efp (E6C50_01290, A0A4S4A384)
